AGORA2 Bacteroides faecis ERR1022362: Transport, periplasmatic (part 1 of 2)
Organism: Bacteroides faecis ERR1022362
254 reactions.

1. (S)-propane-1,2-diol diffusion extracellular to periplasm (12PPD_Stex)
   (S)-propane-1,2-diol [extracellular space] <-> (S)-propane-1,2-diol [periplasm]

2. S-Propane-1,2-diol facilitated transport, periplasmatic (12PPDtpp)
   (S)-propane-1,2-diol [periplasm] <-> (S)-propane-1,2-diol [cytosol]

3. meso-2,6-Diaminoheptanedioate diffusion extracellular to periplasm (26DAP_Mtex)
   meso-2,6-Diaminoheptanedioate [extracellular space] <-> meso-2,6-Diaminoheptanedioate [periplasm]

4. meso-2,6-Diaminoheptanedioate transport via proton symport, reversible, periplasmatic (26DAPt2rpp)
   meso-2,6-Diaminoheptanedioate [periplasm] + proton [periplasm] <-> meso-2,6-Diaminoheptanedioate [cytosol] + proton [cytosol]

5. 4-Aminobenzoate diffusion extracellular to periplasm (4ABZtex)
   4-Aminobenzoate [extracellular space] <-> 4-Aminobenzoate [periplasm]

6. 4-aminobenzoic acid transport via proton symport, periplasmatic (4ABZt2pp)
   4-Aminobenzoate [periplasm] + proton [periplasm] -> 4-Aminobenzoate [cytosol] + proton [cytosol]

7. acetate diffusion extracellular to periplasm (ACtex)
   Acetate [extracellular space] <-> Acetate [periplasm]

8. acetate transporter, periplasmatic (ACtrpp)
   Acetate [periplasm] <-> Acetate [cytosol]

9. Adenine diffusion extracellular to periplasm (ADEtex)
   Adenine [extracellular space] <-> Adenine [periplasm]

10. adenine transport in via proton symport, periplasmatic (ADEt2pp)
   Adenine [periplasm] + proton [periplasm] -> Adenine [cytosol] + proton [cytosol]

11. Adenosine diffusion extracellular to periplasm (ADNtex)
   Adenosine [extracellular space] <-> Adenosine [periplasm]

12. Adenosine Transport Cnt3, periplasmatic (ADNCNT3tcpp)
   Adenosine [periplasm] + proton [periplasm] <-> Adenosine [cytosol] + proton [cytosol]

13. Adenosylcobalamin diffusion extracellular to periplasm (ADOCBLtex)
   Adenosylcobalamin [extracellular space] <-> Adenosylcobalamin [periplasm]

14. Adenosylcobalamin transport via ABC system, periplasmatic (ADOCBLabcpp)
   Adenosylcobalamin [periplasm] + ATP [cytosol] + Water [cytosol] -> Adenosylcobalamin [cytosol] + ADP [cytosol] + proton [cytosol] + hydrogenphosphate [cytosol]

15. L-alanine diffusion extracellular to periplasm (ALA_Ltex)
   L-alanine [extracellular space] <-> L-alanine [periplasm]

16. L-Alanine Reversible Transport via Proton Symport, periplasmatic (ALAt2rpp)
   L-alanine [periplasm] + proton [periplasm] <-> L-alanine [cytosol] + proton [cytosol]

17. Arabinotriose diffusion extracellular to periplasm (ARABTTRtex)
   Arabinotriose [extracellular space] <-> Arabinotriose [periplasm]

18. L-arabinose diffusion extracellular to periplasm (ARAB_Ltex)
   L-arabinose [extracellular space] <-> L-arabinose [periplasm]

19. L-arabinose transport via ABC system, periplasmatic (ARBabcpp), EC 3.6.3.17
   L-arabinose [periplasm] + ATP [cytosol] + Water [cytosol] -> ADP [cytosol] + L-arabinose [cytosol] + proton [cytosol] + hydrogenphosphate [cytosol]

20. L-arginine diffusion extracellular to periplasm (ARG_Ltex)
   L-arginine [extracellular space] <-> L-arginine [periplasm]

21. L arginine transport in via proton symport, periplasmatic (ARGt2pp)
   L-arginine [periplasm] + proton [periplasm] -> L-arginine [cytosol] + proton [cytosol]

22. Arsenobetaine diffusion extracellular to periplasm (ARSENBtex)
   Arsenobetaine [extracellular space] <-> Arsenobetaine [periplasm]

23. arsenobetaine transport in via ABC system, periplasmatic (ARSENBabcpp)
   Arsenobetaine [periplasm] + ATP [cytosol] + Water [cytosol] -> ADP [cytosol] + Arsenobetaine [cytosol] + proton [cytosol] + hydrogenphosphate [cytosol]

24. L-asparagine diffusion extracellular to periplasm (ASN_Ltex)
   L-asparagine [extracellular space] <-> L-asparagine [periplasm]

25. L-asparagine reversible transport via proton symport, periplasmatic (ASNt2rpp)
   L-asparagine [periplasm] + proton [periplasm] <-> L-asparagine [cytosol] + proton [cytosol]

26. L-aspartate diffusion extracellular to periplasm (ASP_Ltex)
   L-aspartate [extracellular space] <-> L-aspartate [periplasm]

27. L-aspartate reversible transport via proton symport, periplasmatic (ASPt2rpp)
   L-aspartate [periplasm] + proton [periplasm] <-> L-aspartate [cytosol] + proton [cytosol]

28. Biotin diffusion extracellular to periplasm (BTNtex)
   Biotin [extracellular space] <-> Biotin [periplasm]

29. Biotin transport via ABC system, periplasmatic (BTNabcpp)
   ATP [cytosol] + Biotin [periplasm] + Water [cytosol] -> ADP [cytosol] + Biotin [cytosol] + proton [cytosol] + hydrogenphosphate [cytosol]

30. Benzamide transport via proton symport, periplasm (BZAMt2rpp)
   Benzamide [periplasm] + proton [periplasm] <-> Benzamide [cytosol] + proton [cytosol]

31. beta-glucuronidase reaction product export Benzoate, periplasmatic (BZtepp)
   benzoate [cytosol] -> benzoate [periplasm]

32. benzoate diffusion extracellular to periplasm (BZtex)
   benzoate [extracellular space] <-> benzoate [periplasm]

33. calcium(2+) diffusion extracellular to periplasm (CA2tex), EC 3.6.3.8
   calcium(2+) [extracellular space] <-> calcium(2+) [periplasm]

34. Calcium transport via proton antiport, irreversible, periplasmatic (CAt4ipp)
   calcium(2+) [periplasm] + proton [cytosol] -> calcium(2+) [cytosol] + proton [periplasm]

35. Cob(I)alamin diffusion extracellular to periplasm (CBL1tex)
   Cob(I)alamin [extracellular space] <-> Cob(I)alamin [periplasm]

36. Cob(1)alamin transport via ABC system, periplasmatic (CBL1abcpp), EC 3.6.3.33
   ATP [cytosol] + Cob(I)alamin [periplasm] + Water [cytosol] -> ADP [cytosol] + Cob(I)alamin [cytosol] + proton [cytosol] + hydrogenphosphate [cytosol]

37. Cob(II)alamin diffusion extracellular to periplasm (CBL2tex)
   Cob(II)alamin [extracellular space] <-> Cob(II)alamin [periplasm]

38. Cob(II)alamin transport via ABC system, periplasmatic (CBL2abcpp)
   ATP [cytosol] + Cob(II)alamin [periplasm] + Water [cytosol] -> ADP [cytosol] + Cob(II)alamin [cytosol] + proton [cytosol] + hydrogenphosphate [cytosol]

39. cadmium transport out via ABC system, periplasmatic (CD2abc1pp)
   ATP [cytosol] + Cadmium [cytosol] + Water [cytosol] -> ADP [cytosol] + Cadmium [periplasm] + proton [cytosol] + hydrogenphosphate [cytosol]

40. cadmium transport out via antiport, reversible, periplasmatic (CD2t6rpp)
   Cadmium [cytosol] + proton [periplasm] + potassium [periplasm] <-> Cadmium [periplasm] + proton [cytosol] + potassium [cytosol]

41. Cadmium diffusion extracellular to periplasm (CD2tex)
   Cadmium [extracellular space] <-> Cadmium [periplasm]

42. potassium transport via uniport reversible (facilitated diffusion), periplasmatic (Kt1rpp)
   potassium [periplasm] <-> potassium [cytosol]

43. potassium proton antiporter irreversible, periplasmatic (Kt3pp)
   proton [periplasm] + potassium [cytosol] -> proton [cytosol] + potassium [periplasm]

44. potassium diffusion extracellular to periplasm (Ktex)
   potassium [extracellular space] <-> potassium [periplasm]

45. ZN2t4, periplasmatic (ZN2t4pp)
   proton [periplasm] + potassium [periplasm] + Zinc [cytosol] <-> proton [cytosol] + potassium [cytosol] + Zinc [periplasm]

46. Zinc diffusion extracellular to periplasm (ZN2tex)
   Zinc [extracellular space] <-> Zinc [periplasm]

47. zinc transport via ABC system, periplasmatic (ZNabcpp), EC 3.6.3.5
   ATP [cytosol] + Water [cytosol] + Zinc [periplasm] -> ADP [cytosol] + proton [cytosol] + hydrogenphosphate [cytosol] + Zinc [cytosol]

48. cellobiose diffusion extracellular to periplasm (CELLBtex)
   cellobiose [extracellular space] <-> cellobiose [periplasm]

49. Cellobiose transport via ATP transporter, periplasmatic (CELLBabcpp)
   ATP [cytosol] + cellobiose [periplasm] + Water [cytosol] -> ADP [cytosol] + cellobiose [cytosol] + proton [cytosol] + hydrogenphosphate [cytosol]

50. Cholesterol uptake (extracellular), periplasmatic (CHSTEROLuppp)
   cholesterol [periplasm] -> cholesterol [cytosol]

51. Citrate diffusion extracellular to periplasm (CITtex)
   Citrate [extracellular space] <-> Citrate [periplasm]

52. Active Transport, periplasmatic (r1088pp)
   Citrate [periplasm] + proton [periplasm] <-> Citrate [cytosol] + proton [cytosol]

53. Chloride diffusion extracellular to periplasm (CLtex)
   Chloride [extracellular space] <-> Chloride [periplasm]

54. Major Facilitator(MFS) TCDB:2.A.1.14.6, periplasmatic (r2137pp)
   Chloride [periplasm] <-> Chloride [cytosol]

55. carbon dioxide diffusion extracellular to periplasm (CO2tex)
   Carbon dioxide [extracellular space] <-> Carbon dioxide [periplasm]

56. CO2 Transporter via Diffusion, periplasmatic (CO2tpp)
   Carbon dioxide [periplasm] <-> Carbon dioxide [cytosol]

57. Co2+ diffusion extracellular to periplasm (COBALT2tex)
   Co2+ [extracellular space] <-> Co2+ [periplasm]

58. cobalt transport in/out via permease (no H+), periplasmatic (COBALTt5pp)
   Co2+ [cytosol] <-> Co2+ [periplasm]

59. chromate transport out via proton antiport, periplasmatic (CRO4t3pp)
   chromate [cytosol] + proton [periplasm] <-> chromate [periplasm] + proton [cytosol]

60. chromate diffusion extracellular to periplasm (CRO4tex)
   chromate [extracellular space] <-> chromate [periplasm]

61. crotonobetaine diffusion extracellular to periplasm (CTBTtex)
   crotonobetaine [extracellular space] <-> crotonobetaine [periplasm]

62. Crotono-betaine ABC transport, periplasmatic (CTBTabcpp)
   ATP [cytosol] + crotonobetaine [periplasm] + Water [cytosol] -> ADP [cytosol] + crotonobetaine [cytosol] + proton [cytosol] + hydrogenphosphate [cytosol]

63. Cu2+ diffusion extracellular to periplasm (CU2tex)
   Cu2+ [extracellular space] <-> Cu2+ [periplasm]

64. Copper transport via ABC system, periplasmatic (Cuabcpp)
   ATP [cytosol] + Cu2+ [periplasm] + Water [cytosol] -> ADP [cytosol] + Cu2+ [cytosol] + proton [cytosol] + hydrogenphosphate [cytosol]

65. Copper export via ATPase, periplasmatic (Cut1pp)
   ATP [cytosol] + Cu2+ [cytosol] + Water [cytosol] -> ADP [cytosol] + Cu2+ [periplasm] + proton [cytosol] + hydrogenphosphate [cytosol]

66. L-cysteine diffusion extracellular to periplasm (CYS_Ltex)
   L-cysteine [extracellular space] <-> L-cysteine [periplasm]

67. L-cysteine reversible transport via proton symport, periplasmatic (CYSt2rpp)
   L-cysteine [periplasm] + proton [periplasm] <-> L-cysteine [cytosol] + proton [cytosol]

68. Cytidine diffusion extracellular to periplasm (CYTDtex)
   Cytidine [extracellular space] <-> Cytidine [periplasm]

69. Cytidine Transport in via Proton Symport, Reversible, periplasmatic (CYTDt2rpp)
   Cytidine [periplasm] + proton [periplasm] <-> Cytidine [cytosol] + proton [cytosol]

70. 2-deoxyadenosine diffusion extracellular to periplasm (DAD_2tex)
   2-deoxyadenosine [extracellular space] <-> 2-deoxyadenosine [periplasm]

71. deoxyadenosine transport in via proton symport reversible, periplasmatic (DADNt2rpp)
   2-deoxyadenosine [periplasm] + proton [periplasm] <-> 2-deoxyadenosine [cytosol] + proton [cytosol]

72. Deoxycytidine diffusion extracellular to periplasm (DCYTtex)
   Deoxycytidine [extracellular space] <-> Deoxycytidine [periplasm]

73. deoxycytidine transport in via proton symport reversible, periplasmatic (DCYTt2rpp)
   Deoxycytidine [periplasm] + proton [periplasm] <-> Deoxycytidine [cytosol] + proton [cytosol]

74. Deoxyguanosine diffusion extracellular to periplasm (DGSNtex)
   Deoxyguanosine [extracellular space] <-> Deoxyguanosine [periplasm]

75. deoxyguanosine transport in via proton symport, periplasmatic (DGSNt2pp)
   Deoxyguanosine [periplasm] + proton [periplasm] -> Deoxyguanosine [cytosol] + proton [cytosol]

76. Deoxyinosine diffusion extracellular to periplasm (DINtex)
   Deoxyinosine [extracellular space] <-> Deoxyinosine [periplasm]

77. deoxyinosine transport in via proton symport, periplasmatic (DINSt2pp)
   Deoxyinosine [periplasm] + proton [periplasm] -> Deoxyinosine [cytosol] + proton [cytosol]

78. Deoxyuridine diffusion extracellular to periplasm (DURItex)
   Deoxyuridine [extracellular space] <-> Deoxyuridine [periplasm]

79. deoxyuridine transport in via proton symport, periplasmatic (DURIt2pp)
   Deoxyuridine [periplasm] + proton [periplasm] -> Deoxyuridine [cytosol] + proton [cytosol]

80. Fe2+ diffusion extracellular to periplasm (FE2tex)
   Fe2+ [extracellular space] <-> Fe2+ [periplasm]

81. iron (II) transport via ABC system, periplasmatic (FE2abcpp)
   ATP [cytosol] + Fe2+ [periplasm] + Water [cytosol] -> ADP [cytosol] + Fe2+ [cytosol] + proton [cytosol] + hydrogenphosphate [cytosol]

82. Fe3+ diffusion extracellular to periplasm (FE3tex)
   Fe3+ [extracellular space] <-> Fe3+ [periplasm]

83. iron (III) transport via ABC system, periplasmatic (FE3abcpp), EC 3.6.3.30
   ATP [cytosol] + Fe3+ [periplasm] + Water [cytosol] -> ADP [cytosol] + Fe3+ [cytosol] + proton [cytosol] + hydrogenphosphate [cytosol]

84. Folate diffusion extracellular to periplasm (FOLtex)
   Folate [extracellular space] <-> Folate [periplasm]

85. Folate transport via ECF transporter, periplasmatic (FOLabcpp)
   ATP [cytosol] + Folate [periplasm] + Water [cytosol] -> ADP [cytosol] + Folate [cytosol] + proton [cytosol] + hydrogenphosphate [cytosol]

86. Formate diffusion extracellular to periplasm (FORtex)
   Formate [extracellular space] <-> Formate [periplasm]

87. formate transport via diffusion, periplasmatic (FORtpp)
   Formate [periplasm] <-> Formate [cytosol]

88. Fumarate diffusion extracellular to periplasm (FUMtex)
   Fumarate [extracellular space] <-> Fumarate [periplasm]

89. fumarate irreversible transport via symport, periplasmatic (FUMt2pp)
   Fumarate [periplasm] + proton [periplasm] -> Fumarate [cytosol] + proton [cytosol]

90. galactitol diffusion extracellular to periplasm (GALTtex)
   galactitol [extracellular space] <-> galactitol [periplasm]

91. Galactitol transport via PEP:Pyr PTS, periplasmatic (GALTptspp)
   galactitol [periplasm] + Phosphoenolpyruvate [cytosol] -> Galactitol 1-phosphate [cytosol] + Pyruvate [cytosol]

92. Transport of Pyruvate Reversible via Proton Symport, periplasmatic (PYRt2rpp)
   proton [periplasm] + Pyruvate [periplasm] <-> proton [cytosol] + Pyruvate [cytosol]

93. galacturonate transport in via proton symport, periplasmatic (GALURt2rpp)
   D-Galacturonate [cytosol] + proton [cytosol] <-> D-Galacturonate [periplasm] + proton [periplasm]

94. D-Galacturonate diffusion extracellular to periplasm (GALURtex)
   D-Galacturonate [extracellular space] <-> D-Galacturonate [periplasm]

95. gamma-butyrobetaine diffusion extracellular to periplasm (GBBTNtex)
   gamma-butyrobetaine [extracellular space] <-> gamma-butyrobetaine [periplasm]

96. gbbtn[c] ABC transport, periplasmatic (GBBTNabcpp)
   ATP [cytosol] + gamma-butyrobetaine [periplasm] + Water [cytosol] -> ADP [cytosol] + gamma-butyrobetaine [cytosol] + proton [cytosol] + hydrogenphosphate [cytosol]

97. D-glucuronate diffusion extracellular to periplasm (GLCURtex)
   D-glucuronate [extracellular space] <-> D-glucuronate [periplasm]

98. glucuronate transport in via proton symport, periplasmatic (GLCURt2rpp)
   D-glucuronate [periplasm] + proton [periplasm] <-> D-glucuronate [cytosol] + proton [cytosol]

99. D-glucose diffusion extracellular to periplasm (GLC_Dtex)
   D-glucose [extracellular space] <-> D-glucose [periplasm]

100. D-glucose transport via ABC system, periplasmatic (GLCabcpp), EC 3.6.3.17
   ATP [cytosol] + D-glucose [periplasm] + Water [cytosol] -> ADP [cytosol] + D-glucose [cytosol] + proton [cytosol] + hydrogenphosphate [cytosol]

101. L-glutamine diffusion extracellular to periplasm (GLN_Ltex)
   L-glutamine [extracellular space] <-> L-glutamine [periplasm]

102. L-glutamine reversible transport via proton symport, periplasmatic (GLNt2rpp)
   L-glutamine [periplasm] + proton [periplasm] <-> L-glutamine [cytosol] + proton [cytosol]

103. L-glutamate diffusion extracellular to periplasm (GLU_Ltex)
   L-glutamate [extracellular space] <-> L-glutamate [periplasm]

104. L-glutamate transport via proton symport, reversible, periplasmatic (GLUt2rpp)
   L-glutamate [periplasm] + proton [periplasm] <-> L-glutamate [cytosol] + proton [cytosol]

105. glycine betaine diffusion extracellular to periplasm (GLYBtex)
   glycine betaine [extracellular space] <-> glycine betaine [periplasm]

106. Glycine betaine transport via ABC system, periplasmatic (GLYBabcpp)
   ATP [cytosol] + glycine betaine [periplasm] + Water [cytosol] -> ADP [cytosol] + glycine betaine [cytosol] + proton [cytosol] + hydrogenphosphate [cytosol]

107. Glycerol diffusion extracellular to periplasm (GLYCtex)
   Glycerol [extracellular space] <-> Glycerol [periplasm]

108. Glycerol Transport via Channel, periplasmatic (GLYCtpp)
   Glycerol [cytosol] <-> Glycerol [periplasm]

109. Glycine diffusion extracellular to periplasm (GLYtex)
   Glycine [extracellular space] <-> Glycine [periplasm]

110. Glycine Reversible Transport via Proton Symport, periplasmatic (GLYt2rpp)
   Glycine [periplasm] + proton [periplasm] <-> Glycine [cytosol] + proton [cytosol]

111. Guanosine diffusion extracellular to periplasm (GSNtex)
   Guanosine [extracellular space] <-> Guanosine [periplasm]

112. Guanosine Transport in via Proton Symport Reversible, periplasmatic (GSNt2rpp)
   Guanosine [periplasm] + proton [periplasm] <-> Guanosine [cytosol] + proton [cytosol]

113. Oxidized glutathione diffusion extracellular to periplasm (GTHOXtex)
   Oxidized glutathione [extracellular space] <-> Oxidized glutathione [periplasm]

114. oxidized glutathione irreversible uniport, periplasmatic (GTHOXti3pp)
   Oxidized glutathione [periplasm] -> Oxidized glutathione [cytosol]

115. Guanine diffusion extracellular to periplasm (GUAtex)
   Guanine [extracellular space] <-> Guanine [periplasm]

116. guanine transport in via proton symport, periplasmatic (GUAt2pp)
   Guanine [periplasm] + proton [periplasm] -> Guanine [cytosol] + proton [cytosol]

117. Water diffusion extracellular to periplasm (H2Otex)
   Water [extracellular space] <-> Water [periplasm]

118. H2O Transport via Diffusion, periplasmatic (H2Otpp)
   Water [periplasm] <-> Water [cytosol]

119. hydrogen transport, periplasmatic (H2tdpp)
   Hydrogen [cytosol] <-> Hydrogen [periplasm]

120. Hydrogen diffusion extracellular to periplasm (H2tex)
   Hydrogen [extracellular space] <-> Hydrogen [periplasm]

121. Mercury (Hg+2) ABC transporter, periplasmatic (HG2abcpp)
   ATP [cytosol] + Water [cytosol] + Hg2+ [cytosol] -> ADP [cytosol] + proton [cytosol] + Hg2+ [periplasm] + hydrogenphosphate [cytosol]

122. Hg2+ diffusion extracellular to periplasm (HG2tex)
   Hg2+ [extracellular space] <-> Hg2+ [periplasm]

123. L-histidine diffusion extracellular to periplasm (HIS_Ltex)
   L-histidine [extracellular space] <-> L-histidine [periplasm]

124. L-histidine reversible transport via proton symport, periplasmatic (HISt2rpp)
   proton [periplasm] + L-histidine [periplasm] <-> proton [cytosol] + L-histidine [cytosol]

125. Hypoxanthine diffusion extracellular to periplasm (HXANtex)
   Hypoxanthine [extracellular space] <-> Hypoxanthine [periplasm]

126. Hypoxanthine Transport, periplasmatic (HYXNtpp)
   Hypoxanthine [periplasm] <-> Hypoxanthine [cytosol]

127. proton diffusion extracellular to periplasm (Htex)
   proton [extracellular space] <-> proton [periplasm]

128. L-isoleucine diffusion extracellular to periplasm (ILE_Ltex)
   L-isoleucine [extracellular space] <-> L-isoleucine [periplasm]

129. L-isoleucine reversible transport via proton symport, periplasmatic (ILEt2rpp)
   proton [periplasm] + L-isoleucine [periplasm] <-> proton [cytosol] + L-isoleucine [cytosol]